Organism: Paraburkholderia dioscoreae. Proteins placed by automatic annotation (unreviewed entries).

Sub-pathway: N(2)-acetyl-L-ornithine from L-glutamate
Step 1 of 4: amino-acid N-acetyltransferase (EC 2.3.1.1). Genes: argA (PDMSB3_2912, A0A5Q4YVT7)
  L-glutamate + acetyl-CoA = N-acetyl-L-glutamate + CoA + H(+) [RHEA:24292]
Step 1 of 4: amino-acid N-acetyltransferase (EC 2.3.1.1); glutamate N-acetyltransferase (EC 2.3.1.35). Genes: argJ (PDMSB3_3879, A0A5Q4ZGH0)
  L-glutamate + acetyl-CoA = N-acetyl-L-glutamate + CoA + H(+) [RHEA:24292]
  N(2)-acetyl-L-ornithine + L-glutamate = N-acetyl-L-glutamate + L-ornithine [RHEA:15349]
Step 2 of 4: acetylglutamate kinase (EC 2.7.2.8). Genes: argB (PDMSB3_0136, A0A5Q4YU48)
  N-acetyl-L-glutamate + ATP = N-acetyl-L-glutamyl 5-phosphate + ADP [RHEA:14629]
Step 3 of 4: N-acetyl-gamma-glutamyl-phosphate reductase (EC 1.2.1.38). Genes: argC (PDMSB3_4127, A0A5Q4ZFY3)
  N-acetyl-L-glutamate 5-semialdehyde + phosphate + NADP(+) = N-acetyl-L-glutamyl 5-phosphate + NADPH + H(+) [RHEA:21588]
Step 4 of 4: acetylornithine transaminase (EC 2.6.1.11). Genes: astC (PDMSB3_1568, A0A5Q4Z1X1), argD (PDMSB3_3536, A0A5Q4Z2G7)
  N(2)-acetyl-L-ornithine + 2-oxoglutarate = N-acetyl-L-glutamate 5-semialdehyde + L-glutamate [RHEA:18049]

Sub-pathway: carbamoyl phosphate from bicarbonate
Step 1 of 1: carbamoyl-phosphate synthase (glutamine-hydrolyzing) (EC 6.3.5.5). Genes: carA (PDMSB3_3169, A0A5Q4Z7I8)
  hydrogencarbonate + L-glutamine + 2 ATP + H2O = carbamoyl phosphate + L-glutamate + 2 ADP + phosphate + 2 H(+) [RHEA:18633]
  L-glutamine + H2O = L-glutamate + NH4(+) [RHEA:15889]
Step 1 of 1: carbamoyl-phosphate synthase (glutamine-hydrolyzing) (EC 6.3.5.5); carbamoyl-phosphate synthase (ammonia) (EC 6.3.4.16). Genes: carB (PDMSB3_3168, A0A5Q4ZI43)
  hydrogencarbonate + L-glutamine + 2 ATP + H2O = carbamoyl phosphate + L-glutamate + 2 ADP + phosphate + 2 H(+) [RHEA:18633]
  hydrogencarbonate + NH4(+) + 2 ATP = carbamoyl phosphate + 2 ADP + phosphate + 2 H(+) [RHEA:18029]

Sub-pathway: L-arginine from L-ornithine and carbamoyl phosphate
Step 1 of 3: ornithine carbamoyltransferase (EC 2.1.3.3). Genes: argI (PDMSB3_2484, A0A5Q4Z262), argF (PDMSB3_3610, A0A5Q4ZIX2)
  carbamoyl phosphate + L-ornithine = L-citrulline + phosphate + H(+) [RHEA:19513]
Step 2 of 3: argininosuccinate synthase (EC 6.3.4.5). Genes: argG (PDMSB3_3611, A0A5Q4Z818)
  L-citrulline + L-aspartate + ATP = 2-(N(omega)-L-arginino)succinate + AMP + diphosphate + H(+) [RHEA:10932]
Step 3 of 3: argininosuccinate lyase (EC 4.3.2.1). Genes: argH (PDMSB3_0966, A0A5Q4ZJ77)
  2-(N(omega)-L-arginino)succinate = fumarate + L-arginine [RHEA:24020]

Pathway: L-arginine biosynthesis (amino-acid biosynthesis) in Paraburkholderia dioscoreae.
